A KEGG organism pathway
Organism: Francisella orientalis Toba 04 (Prokaryotes > Bacteria > other Gammaproteobacteria > Francisella)
Projected from a reference pathway through KEGG orthologs, so not all of it need apply to this organism.

## Reactions
* 2-Phosphoglycolate => Glycolate. 2-Phosphoglycolate + H2O <=> Glycolate + Orthophosphate (R01334, EC 3.1.3.18). Catalysed by phosphoglycolate phosphatase: OOM_1158.
* Glycine => L-Serine. 5,10-Methylenetetrahydrofolate + Glycine + H2O <=> Tetrahydrofolate + L-Serine (R00945, EC 2.1.2.1). Catalysed by glycine hydroxymethyltransferase: OOM_1564.
* Glycine => Ammonia. Glycine + Tetrahydrofolate + NAD+ <=> 5,10-Methylenetetrahydrofolate + Ammonia + CO2 + NADH + H+ (R01221, EC 1.4.1.27). Catalysed by glycine cleavage system P protein (glycine dehydrogenase) subunit 1: OOM_1071; glycine cleavage system P protein (glycine dehydrogenase) subunit 2: OOM_1072; dihydrolipoyl dehydrogenase: OOM_0733; glycine cleavage system T protein (aminomethyltransferase): OOM_1069; glycine cleavage system H protein: OOM_1070, OOM_1638.
* Acetyl-CoA + Oxaloacetate <=> Citrate. Citrate + CoA <=> Acetyl-CoA + H2O + Oxaloacetate (R00351, EC 2.3.3.1). Catalysed by citrate synthase: OOM_0566.
* (S)-Malate <=> Oxaloacetate. (S)-Malate + NAD+ <=> Oxaloacetate + NADH + H+ (R00342, EC 1.1.1.37). Catalysed by malate dehydrogenase: OOM_1755.
* L-Glutamate => L-Glutamine. ATP + L-Glutamate + Ammonia <=> ADP + Orthophosphate + L-Glutamine (R00253, EC 6.3.1.2). Catalysed by glutamine synthetase: OOM_0153.
* Acetate => Acetyl-CoA. ATP + Acetate + CoA <=> AMP + Diphosphate + Acetyl-CoA (R00235, EC 6.2.1.1). Catalysed by acetyl-CoA synthetase: OOM_1406.

This pathway is Glyoxylate and dicarboxylate metabolism - Francisella orientalis Toba 04.
KEGG pathway fna00630
Class: Metabolism > Carbohydrate metabolism

## Modules complete in this genome
* Glycine cleavage system (M00621)
